MapMan bin: Protein translocation > nucleus > nucleocytoplasmic transport > nuclear pore complex (NPC) > outer ring > scaffold nucleoporin (ELYS)
Species: Utricularia gibba
Database: MapMan bin assignment (PLAZA 5.0)
Identifier: 23.5.1.1.1.10
Parent bin: Protein translocation > nucleus > nucleocytoplasmic transport > nuclear pore complex (NPC) > outer ring

Genes assigned to this bin (1):
- unitig_0.g1052
